Pyruvate metabolism in unclassified Ruminococcaceae (metagenomic species pangenome msp_0249)
Subsystem of Gut microbiome atlas model msp_0249, a genome-scale metabolic model of unclassified Ruminococcaceae (metagenomic species pangenome msp_0249). It holds 15 reactions.
The model file names no subsystems; reactions are grouped by the subsystem or pathway that their identifiers have in BiGG, VMH, KEGG or MetaCyc, so a group may be only a fragment of its pathway.

1. ATP:pyruvate,orthophosphate phosphotransferase, EC 2.7.9.1
   PPi + AMP + Phosphoenolpyruvate -> ATP + Phosphate + Pyruvate + H+  (cytosol)

2. Acetyl-CoA:formate C-acetyltransferase, EC 2.3.1.54
   CoA + Pyruvate -> Acetyl-CoA + Formate  (cytosol)

3. (S)-Malate:NADP+ oxidoreductase(oxaloacetate-decarboxylating), EC 1.1.1.38, 1.1.1.39, 1.1.1.40, 4.1.1.3
   NAD + L-Malate <-> NADH + CO2 + Pyruvate  (cytosol)

4. (S)-Malate:NADP+ oxidoreductase(oxaloacetate-decarboxylating), EC 1.1.1.38, 1.1.1.39, 1.1.1.40, 4.1.1.3
   NADP + L-Malate <-> NADPH + CO2 + Pyruvate  (cytosol)

5. (R)-Lactate:NAD+ oxidoreductase, EC 1.1.1.28
   NADH + Pyruvate + H+ -> NAD + D-Lactate  (cytosol)

6. Acetyl adenylate:CoA ligase (AMP-forming), EC 6.2.1.1
   CoA + Acetyl adenylate -> AMP + Acetyl-CoA  (cytosol)

7. Acetate:CoA ligase (AMP-forming), EC 6.2.1.1
   PPi + Acetyl adenylate -> ATP + Acetate + H+  (cytosol)

8. Orthophosphate:oxaloacetate carboxyl-lyase (phosphorylating), EC 4.1.1.31
   H2O + CO2 + Phosphoenolpyruvate -> Phosphate + Oxaloacetate + 2 H+  (cytosol)

9. Oxaloacetate carboxy-lyase, EC 4.1.1.3
   Oxaloacetate + H+ -> CO2 + Pyruvate  (cytosol)

10. (S)-lactaldehyde:NAD+ oxidoreductase, EC 1.2.1.21, 1.2.1.22
   H2O + NAD + L-Lactaldehyde -> NADH + 2 H+ + L-Lactate  (cytosol)

11. S-(2-Hydroxyacyl)glutathione hydrolase, EC 3.1.2.6
   H2O + (R)-S-Lactoylglutathione -> GSH + H+ + D-Lactate  (cytosol)

12. NTP:pyruvate O2-phosphotransferase, EC 2.7.1.40
   Phosphoenolpyruvate + NDP -> Pyruvate + NTP  (cytosol)

13. (R)-S-Lactoylglutathione methylglyoxal-lyase (isomerizing), EC 4.4.1.5
   (R)-S-Lactoylglutathione -> GSH + 2-Oxopropanal  (cytosol)

14. Pyruvaldehyde:NAD+ oxidoreductase, EC 1.2.1.22, 1.2.1.23
   H2O + NAD + 2-Oxopropanal -> NADH + Pyruvate + 2 H+  (cytosol)

15. (R)-Lactaldehyde:NAD+ oxidoreductase, EC 1.1.1.78, 1.1.1.79, 1.1.1.21
   NADH + H+ + 2-Oxopropanal -> NAD + D-Lactaldehyde  (cytosol)